Folate transport and metabolism - Auritidibacter ignavus
KEGG pathway aig04981
Organism: Auritidibacter ignavus (Prokaryotes > Bacteria > Actinomycetota > Auritidibacter)
Genes are placed on KEGG's reference pathway by orthology. The organism may not use every step.
Only part of this genome's gene assignments is listed here.
Class: Organismal Systems > Digestive system

## Genes
- QDX25_12140: dihydrofolate reductase [K00287; EC 1.5.1.3]
- QDX25_12145: thymidylate synthase [K00560; EC 2.1.1.45]
- glyA (QDX25_06590): serine hydroxymethyltransferase [K00600; EC 2.1.2.1]
- QDX25_00025: 5-formyltetrahydrofolate cyclo-ligase [K01934; EC 6.3.3.2]
